Pathway: Valine, leucine and isoleucine degradation - Flagellimonas alginilytica
KEGG pathway faj00280
Organism: Flagellimonas alginilytica (Prokaryotes > Bacteria > Bacteroidota > Flagellimonas)
Genes are placed on KEGG's reference pathway by orthology. The organism may not use every step.
Only part of this genome's gene assignments is listed here.
Class: Metabolism > Amino acid metabolism

Reactions
L-Leucine <=> 4-Methyl-2-oxopentanoate. L-Leucine + 2-Oxoglutarate <=> 4-Methyl-2-oxopentanoate + L-Glutamate (R01090, EC 2.6.1.42). Catalysed by branched-chain amino acid aminotransferase: ABTP35_02135.
Enzyme N6-(dihydrolipoyl)lysine => Enzyme N6-(lipoyl)lysine. Enzyme N6-(dihydrolipoyl)lysine + NAD+ <=> Enzyme N6-(lipoyl)lysine + NADH + H+ (R07618, EC 1.8.1.4). Catalysed by dihydrolipoyl dehydrogenase: lpdA (ABTP35_08920), lpdA (ABTP35_12320), lpdA (ABTP35_16285).
Acetyl-CoA <=> Acetoacetyl-CoA. 2 Acetyl-CoA <=> CoA + Acetoacetyl-CoA (R00238, EC 2.3.1.9). Catalysed by acetyl-CoA C-acetyltransferase: ABTP35_12980.
(S)-Methylmalonate semialdehyde => Methylmalonate. (S)-Methylmalonate semialdehyde + NAD+ + H2O <=> Methylmalonate + NADH + H+ (R03869, EC 1.2.1.3). Catalysed by aldehyde dehydrogenase (NAD+): ABTP35_15695.
Acetoacetate <=> Acetoacetyl-CoA. Succinyl-CoA + Acetoacetate <=> Succinate + Acetoacetyl-CoA (R00410, EC 2.8.3.5). Catalysed by 3-oxoacid CoA-transferase subunit A: ABTP35_07180.
L-Valine <=> 3-Methyl-2-oxobutanoic acid. L-Valine + 2-Oxoglutarate <=> 3-Methyl-2-oxobutanoic acid + L-Glutamate (R01214, EC 2.6.1.42). Catalysed by branched-chain amino acid aminotransferase: ABTP35_02135.
L-Isoleucine <=> (S)-3-Methyl-2-oxopentanoic acid. L-Isoleucine + 2-Oxoglutarate <=> (S)-3-Methyl-2-oxopentanoic acid + L-Glutamate (R02199, EC 2.6.1.42). Catalysed by branched-chain amino acid aminotransferase: ABTP35_02135.
